# Amino acid metabolism > biosynthesis > glutamate family > glutamate-derived amino acids > ornithine > N-acetylglutamate kinase

Organism: Salvia bowleyana
Source: MapMan bin assignment (PLAZA 5.0)

Genes assigned to this bin (2):
- SalBow6G6581
- SalBow6G1621

Identifier: 4.1.1.1.1.2
Parent bin: Amino acid metabolism > biosynthesis > glutamate family > glutamate-derived amino acids > ornithine
